EMBL GEMs Nautella italica CECT 7645: Histidine metabolism
Organism: Nautella italica CECT 7645
16 reactions and 18 genes.
The model file names no subsystems; reactions are grouped by the subsystem or pathway that their identifiers have in BiGG, VMH, KEGG or MetaCyc, so a group may be only a fragment of its pathway.

1. Allantoate amidinohydrolase  reversible (ALLTAHr), EC 3.5.3.4
   Allantoate + H2O <-> (-)-Ureidoglycolate + Urea  (cytosol)

2. Phosphoribosylpyrophosphate synthetase (PRPPS), EC 2.7.6.1
   ATP + Alpha-D-Ribose 5-phosphate <-> AMP + H+ + 5-Phospho-alpha-D-ribose 1-diphosphate  (cytosol)
   Genes: KUV39_RS07655 or WP_050687556.1

3. ATP phosphoribosyltransferase (ATPPRT), EC 2.4.2.17
   ATP + 5-Phospho-alpha-D-ribose 1-diphosphate -> Diphosphate + 1-(5-Phosphoribosyl)-ATP  (cytosol)
   Genes: hisG

4. Phosphoribosyl-ATP pyrophosphatase (PRATPP), EC 3.6.1.31
   H2O + 1-(5-Phosphoribosyl)-ATP -> H+ + Diphosphate + 1-(5-Phosphoribosyl)-AMP  (cytosol)
   Genes: WP_008560988.1 or hisI

5. Phosphoribosyl-AMP cyclohydrolase (PRAMPC), EC 3.5.4.19
   H2O + 1-(5-Phosphoribosyl)-AMP -> 1-(5-Phosphoribosyl)-5-[(5-phosphoribosylamino)methylideneamino]imidazole-4-carboxamide  (cytosol)
   Genes: WP_008560988.1 or hisI

6. 1-(5-phosphoribosyl)-5-[(5-phosphoribosylamino)methylideneamino)imidazole-4-carboxamide isomerase (PRMICI), EC 5.3.1.16
   1-(5-Phosphoribosyl)-5-[(5-phosphoribosylamino)methylideneamino]imidazole-4-carboxamide <-> 5-[(5-phospho-1-deoxyribulos-1-ylamino)methylideneamino]-1-(5-phosphoribosyl)imidazole-4-carboxamide  (cytosol)
   Genes: hisA

7. Imidazole-glycerol-3-phosphate synthase (IG3PS), EC 4.1.3.-
   L-Glutamine + 5-[(5-phospho-1-deoxyribulos-1-ylamino)methylideneamino]-1-(5-phosphoribosyl)imidazole-4-carboxamide -> 5-Amino-1-(5-Phospho-D-ribosyl)imidazole-4-carboxamide + D-erythro-1-(Imidazol-4-yl)glycerol 3-phosphate + L-Glutamate + H+  (cytosol)
   Genes: WP_008559799.1 or (WP_008559799.1 and WP_050686184.1)

8. Imidazoleglycerol-phosphate dehydratase (IGPDH), EC 4.2.1.19
   D-erythro-1-(Imidazol-4-yl)glycerol 3-phosphate -> H2O + 3-(Imidazol-4-yl)-2-oxopropyl phosphate  (cytosol)
   Genes: hisB

9. Histidinol-phosphate transaminase (HSTPT), EC 2.6.1.9
   L-Glutamate + 3-(Imidazol-4-yl)-2-oxopropyl phosphate -> 2-Oxoglutarate + L-Histidinol phosphate  (cytosol)
   Genes: WP_008561573.1

10. Histidinol-phosphatase (HISTP), EC 3.1.3.15
   H2O + L-Histidinol phosphate -> L-Histidinol + Phosphate  (cytosol)
   Genes: WP_008560405.1

11. Histidinol dehydrogenase (HISTD), EC 1.1.1.23
   H2O + L-Histidinol + 2 NAD+ -> 3 H+ + L-Histidine + 2 NADH  (cytosol)
   Genes: WP_008562064.1 or WP_046211615.1

12. Histidase r (HISDr), EC 4.3.1.3
   L-Histidine -> Ammonium + Urocanate  (cytosol)
   Genes: WP_050687411.1

13. Urocanase (URCN), EC 4.2.1.49
   H2O + Urocanate -> 4-Imidazolone-5-propanoate  (cytosol)
   Genes: WP_050687407.1

14. Imidazolonepropionase (IZPN), EC 3.5.2.7
   H2O + 4-Imidazolone-5-propanoate -> H+ + N-Formimidoyl-L-glutamate  (cytosol)
   Genes: WP_050687413.1

15. FORGLUIH, EC 3.5.3.13
   2 H+ + H2O + N-Formimidoyl-L-glutamate -> Ammonia + N-Formyl-L-glutamate  (cytosol)
   Genes: WP_050687415.1

16. N-Formyl-L-glutamate amidohydrolase (NFORGLUAH), EC 3.5.1.68
   H2O + N-Formyl-L-glutamate -> Formate + L-Glutamate + 2 H+  (cytosol)
   Genes: WP_050687409.1